Mitochondrial fatty acid beta-oxidation in Myiagra hebetior

Class: Lipid metabolism. Proteins placed by automatic annotation (unreviewed entries).

Member: medium-chain acyl-CoA dehydrogenase (EC 1.3.8.7). Genes: Acadm_1 (MYIHEB_R08761, A0A7K9IUC8)
  hexanoyl-CoA + oxidized [electron-transfer flavoprotein] + H(+) = (2E)-hexenoyl-CoA + reduced [electron-transfer flavoprotein] [RHEA:43464]
  oxidized [electron-transfer flavoprotein] + hexadecanoyl-CoA + H(+) = (2E)-hexadecenoyl-CoA + reduced [electron-transfer flavoprotein] [RHEA:43448]
  tetradecanoyl-CoA + oxidized [electron-transfer flavoprotein] + H(+) = (2E)-tetradecenoyl-CoA + reduced [electron-transfer flavoprotein] [RHEA:47316]
  dodecanoyl-CoA + oxidized [electron-transfer flavoprotein] + H(+) = (2E)-dodecenoyl-CoA + reduced [electron-transfer flavoprotein] [RHEA:47296]
  a medium-chain 2,3-saturated fatty acyl-CoA + oxidized [electron-transfer flavoprotein] + H(+) = a medium-chain (2E)-enoyl-CoA + reduced [electron-transfer flavoprotein] [RHEA:14477]
  pentanoyl-CoA + oxidized [electron-transfer flavoprotein] + H(+) = (2E)-pentenoyl-CoA + reduced [electron-transfer flavoprotein] [RHEA:43456]
  decanoyl-CoA + oxidized [electron-transfer flavoprotein] + H(+) = (2E)-decenoyl-CoA + reduced [electron-transfer flavoprotein] [RHEA:48176]
  octanoyl-CoA + oxidized [electron-transfer flavoprotein] + H(+) = (2E)-octenoyl-CoA + reduced [electron-transfer flavoprotein] [RHEA:48180]
Member: long-chain-acyl-CoA dehydrogenase (EC 1.3.8.8). Genes: Acadl (MYIHEB_R11309, A0A7K9IWU3)
  hexanoyl-CoA + oxidized [electron-transfer flavoprotein] + H(+) = (2E)-hexenoyl-CoA + reduced [electron-transfer flavoprotein] [RHEA:43464]
  oxidized [electron-transfer flavoprotein] + hexadecanoyl-CoA + H(+) = (2E)-hexadecenoyl-CoA + reduced [electron-transfer flavoprotein] [RHEA:43448]
  tetradecanoyl-CoA + oxidized [electron-transfer flavoprotein] + H(+) = (2E)-tetradecenoyl-CoA + reduced [electron-transfer flavoprotein] [RHEA:47316]
  dodecanoyl-CoA + oxidized [electron-transfer flavoprotein] + H(+) = (2E)-dodecenoyl-CoA + reduced [electron-transfer flavoprotein] [RHEA:47296]
  decanoyl-CoA + oxidized [electron-transfer flavoprotein] + H(+) = (2E)-decenoyl-CoA + reduced [electron-transfer flavoprotein] [RHEA:48176]
  octanoyl-CoA + oxidized [electron-transfer flavoprotein] + H(+) = (2E)-octenoyl-CoA + reduced [electron-transfer flavoprotein] [RHEA:48180]
  eicosanoyl-CoA + oxidized [electron-transfer flavoprotein] + H(+) = (2E)-eicosenoyl-CoA + reduced [electron-transfer flavoprotein] [RHEA:47236]
  oxidized [electron-transfer flavoprotein] + (9Z)-octadecenoyl-CoA + H(+) = (2E,9Z)-octadecadienoyl-CoA + reduced [electron-transfer flavoprotein] [RHEA:47300]
  a long-chain 2,3-saturated fatty acyl-CoA + oxidized [electron-transfer flavoprotein] + H(+) = a long-chain (2E)-enoyl-CoA + reduced [electron-transfer flavoprotein] [RHEA:17721]
  octadecanoyl-CoA + oxidized [electron-transfer flavoprotein] + H(+) = (2E)-octadecenoyl-CoA + reduced [electron-transfer flavoprotein] [RHEA:47240]
  (5Z)-tetradecenoyl-CoA + oxidized [electron-transfer flavoprotein] + H(+) = (2E,5Z)-tetradecadienoyl-CoA + reduced [electron-transfer flavoprotein] [RHEA:47448]
  docosanoyl-CoA + oxidized [electron-transfer flavoprotein] + H(+) = (2E)-docosenoyl-CoA + reduced [electron-transfer flavoprotein] [RHEA:47228]
  tetracosanoyl-CoA + oxidized [electron-transfer flavoprotein] + H(+) = (2E)-tetracosenoyl-CoA + reduced [electron-transfer flavoprotein] [RHEA:47232]
